EMBL GEMs Duganella sacchari Sac 22: Other Amino Acid Metabolism
Organism: Duganella sacchari Sac 22
3 reactions and 3 genes.
The model file names no subsystems; reactions are grouped by the subsystem or pathway that their identifiers have in BiGG, VMH, KEGG or MetaCyc, so a group may be only a fragment of its pathway.

- Choline + Nicotinamide adenine dinucleotide -> Betaine aldehyde + H+ + Nicotinamide adenine dinucleotide - reduced in the cytosol. Choline dehydrogenase (EC 1.1.1.1), encoded by WP_072782992.1 or WP_072783006.1.
- D-Alanine + H2O + O2 -> Hydrogen peroxide + Ammonium + Pyruvate in the cytosol. D amino acid oxidase (EC 1.4.3.3), encoded by WP_084560329.1.
- L-Alanine + Reduced glutathione -> Cys-Gly + 5 L Glutamyl L alanine in the cytosol. G glutamyltransferase (EC 2.3.2.2), no gene assigned.